PD-1 signaling

Organism: Canis familiaris
Source: Reactome R-CFA-389948

Inferred computationally, by protein orthology, from the curated human pathway; names of forms and residue numbers follow that pathway's proteins.

Parent pathway: Costimulation by the CD28 family
Contains the pathways:
- Regulation of PD-L1(CD274) expression

PMID: 18173375, 18759926

Steps, following the curated links (steps without a link are placed after those that make their inputs):

(1) PDCD1 binds PDCD1 inhibitors
PDCD1 inhibitors [extracellular region] + PDCD1 [plasma membrane] => PDCD1:PDCD1 inhibitors [plasma membrane]
Where:
  PDCD1 inhibitors = any of REGN2810 (10090), MDX-1106 (7335), camrelizumab (9758)
  PDCD1:PDCD1 inhibitors = complex of PDCD1 inhibitors, PDCD1
PMID: 23302904, 30522017, 28165004, 21154117, 29863979, 31313098, 28265006

(2) PD-1 binds B7DC and B7H1
B7-DC,B7-H1 + PDCD1 => PDCD1:B7-DC,B7-H1
Compartment: plasma membrane
Inhibited by: PDCD1:PDCD1 inhibitors
Where:
  B7-DC,B7-H1 = any of PDCD1LG2, CD274
  PDCD1:B7-DC,B7-H1 = complex of B7-DC,B7-H1, PDCD1
PMID: 12893276, 17968013
Leads to: step 3

(3) Phosphorylation of PD-1
2 ATP [cytosol] + PDCD1:B7-DC,B7-H1 [plasma membrane] + LCK, CSK [cytosol] => p-Y223,248-PDCD1:B7-DC,B7-H1 [plasma membrane] + 2 ADP [cytosol]
Enzyme or catalyst: LCK, CSK [cytosol], protein tyrosine kinase activity (EC 2.7.10.2)
Where:
  LCK, CSK = any of CSK, LCK
  p-Y223,248-PDCD1:B7-DC,B7-H1 = complex of B7-DC,B7-H1, phospho-PDCD1, LCK, CSK
  phospho-PDCD1: with O4'-phospho-L-tyrosine at 223, O4'-phospho-L-tyrosine at 248
PMID: 18173375, 15358536, 18759926, 12947224
Leads to: step 4

(4) Interaction of SHP-1 or SHP-2 with phospho PD-1
SHP1,SHP2 [cytosol] + p-Y223,248-PDCD1:B7-DC,B7-H1 [plasma membrane] => PTPN6,PTPN11:p-Y223,248-PDCD1:B7-DC,B7-H1 [plasma membrane]
Where:
  SHP1,SHP2 = any of PTPN6, PTPN11
  PTPN6,PTPN11:p-Y223,248-PDCD1:B7-DC,B7-H1 = complex of SHP1,SHP2, p-Y223,248-PDCD1:B7-DC,B7-H1
PMID: 18173375, 18759926, 15240681
Leads to: step 5

(5) Dephosphorylation of CD3-zeta by PD-1 bound phosphatases
Antigen-bearing MHC Class II: TCR with phosphorylated ITAMs:CD4 [plasma membrane] => 12 PPi [cytosol] + Antigen-bearing MHC Class II: TCR with dephosphorylated CD3 zeta chain:CD4 [plasma membrane]
Enzyme or catalyst: PTPN6,PTPN11:p-Y223,248-PDCD1:B7-DC,B7-H1 [plasma membrane], protein tyrosine phosphatase activity (active unit: SHP1,SHP2) (EC 3.1.3.48)
Where:
  Antigen-bearing MHC Class II: TCR with phosphorylated ITAMs:CD4 = complex of MHC Class II bearing antigen peptide, T-cell receptor complex with phosphorylated ITAMs, p-Y394-LCK, Ghost homologue of CD4
  MHC Class II bearing antigen peptide = complex of MHC class II epitopes, MHC class II alpha/beta dimer
  MHC class II alpha/beta dimer = complex of HLA II beta chain, HLA II alpha chain
  HLA II beta chain = any of HLA class II histocompatibility antigen, DP homologue A0A8I3P4A1, HLA-DQB1 (LOC100856137)(33-261)
  HLA II alpha chain = any of DLA-DQA1(24-255), HLA-DRA (DLA-DRA)
  T-cell receptor complex with phosphorylated ITAMs = complex of T-cell receptor, CD3 epsilon: CD3 gamma with phosphorylated ITAM, p-6Y-CD247 dimer, CD3 epsilon: CD3 delta with phosphorylated ITAMs
  T-cell receptor = complex of TCR chain alpha, TCR chain beta
  TCR chain alpha = any of TCRA, T-cell receptor alpha chain V region PY14 precursor homologue A0A8I3MKK6
  TCR chain beta = any of Homologues of TRBC1, A0A8I3PAB8, TRBV12-3
  Homologues of TRBC1 = any of A0A8I3PF21, A0A8I3S3J5
  CD3 epsilon: CD3 gamma with phosphorylated ITAM = complex of phospho-CD3G, phospho-CD3E
  phospho-CD3G: with O4'-phospho-L-tyrosine at 160, O4'-phospho-L-tyrosine at 171
  phospho-CD3E: with O4'-phospho-L-tyrosine at 188, O4'-phospho-L-tyrosine at 199
  p-6Y-CD247 dimer = complex of 2 p-6Y-CD247
  p-6Y-CD247: with O4'-phospho-L-tyrosine at 72, O4'-phospho-L-tyrosine at 83, O4'-phospho-L-tyrosine at 111, O4'-phospho-L-tyrosine at 123, O4'-phospho-L-tyrosine at 142, O4'-phospho-L-tyrosine at 153
  CD3 epsilon: CD3 delta with phosphorylated ITAMs = complex of phospho-CD3E, phospho-CD3D
  phospho-CD3D: with O4'-phospho-L-tyrosine at 149, O4'-phospho-L-tyrosine at 160
  p-Y394-LCK: with O4'-phospho-L-tyrosine at 394
  Antigen-bearing MHC Class II: TCR with dephosphorylated CD3 zeta chain:CD4 = complex of MHC Class II bearing antigen peptide, T-cell receptor complex with dephosphorylated CD3 zeta chain, p-Y394-LCK, Ghost homologue of CD4
  T-cell receptor complex with dephosphorylated CD3 zeta chain = complex of CD3 epsilon: CD3 gamma with phosphorylated ITAM, T-cell receptor, 2 CD247-1, CD3 epsilon: CD3 delta with phosphorylated ITAMs
PMID: 18173375, 15358536, 18759926, 12947224, 15240681
Follows, from another pathway: Phosphorylation of ITAM motifs in CD3 complexes (in Phosphorylation of CD3 and TCR zeta chains)

Participating genes (sub-pathways included) (131): 10090, 7335, 9758, A0A8I3MED5, A0A8I3MKK6, A0A8I3NGV0, A0A8I3NUE4, A0A8I3NWA6, A0A8I3NZV6, A0A8I3P1G9, A0A8I3P4A1, A0A8I3P564, A0A8I3P6M7, A0A8I3PAB8, A0A8I3PF21, A0A8I3PFZ3, A0A8I3PJW0, A0A8I3Q3X7, A0A8I3S3J5, ADRM1, ASH2L, B3GNT3, CCND1, CD247, CD274, CD3D, CD3E, CD3G, CDK4, COPS5, CSK, CSNK2A1, CSNK2A2, CSNK2B, CUL1, DAD1, DDOST, DERL1, DERL2, DERL3, DLA-DQA1, DLA-DRA, EED, ERLEC1, ERLIN1, ERLIN2, EZH2, GSK3B, H2AC16, H2AC4, H2AC6, H2AJ, H2AX, H2AZ2, H2BC10, H2BC15, H2BC2, H2BC21, H2BC26, H2BC27, H2BC3, H3C4, JAK1, KMT2A, LCK, LOC100684247, LOC100686569, LOC100856137, LOC119867697, LOC119868947, LOC119877881, LOC119877882, LOC612779, MAGT1, MIB2, NEK2, OS9, OSTC, PDCD1, PDCD1LG2, PRKAA2, PRKAB1, PRKAB2, PRKAG1, PRKAG2, PRKAG3, PSMA1, PSMA2, PSMA3, PSMA4, PSMA5, PSMA7, PSMB1, PSMB2, PSMB3, PSMB5, PSMB6, PSMB7, PSMC1, PSMC2, PSMC3, PSMC4, PSMC5, PSMC6, PSMD1, PSMD11, PSMD12, PSMD13, PSMD2, PSMD3, PSMD6, PSMD7, PSMD8, PTPN11, PTPN6, RBBP5, RBX1, RNF5, RPN1, RPN2, RPS27A, SEL1L, SPOP, STT3A, STT3B, SUZ12, TMEM258, TUSC3, UBA52, VCP, WDR5